# Vitamin B6 metabolism - Halapricum salinum
KEGG pathway hsn00750
Organism: Halapricum salinum (Prokaryotes > Archaea > Methanobacteriota > Halapricum)
Projected from a reference pathway through KEGG orthologs, so not all of it need apply to this organism.
Class: Metabolism > Metabolism of cofactors and vitamins

Reactions
* D-Ribose 5-phosphate + D-Glyceraldehyde 3-phosphate + L-Glutamine => Pyridoxal phosphate. D-Ribose 5-phosphate + D-Glyceraldehyde 3-phosphate + L-Glutamine <=> Pyridoxal phosphate + L-Glutamate + 3 H2O + Orthophosphate (R10089, EC 4.3.3.6). Catalysed by pyridoxal 5'-phosphate synthase pdxS subunit: DV733_12900; pyridoxal 5'-phosphate synthase pdxT subunit: DV733_05800.
* O-Phospho-4-hydroxy-L-threonine => 4-Hydroxy-L-threonine. O-Phospho-4-hydroxy-L-threonine + H2O <=> 4-Hydroxy-L-threonine + Orthophosphate (R05086, EC 4.2.3.1). Catalysed by threonine synthase: DV733_04070, DV733_09720, DV733_11900.
* Pyridoxine <=> Pyridoxal. Pyridoxine + NADP+ <=> Pyridoxal + NADPH + H+ (R01708, EC 1.1.1.65). Catalysed by pyridoxine 4-dehydrogenase: DV733_16845.

Modules complete in this genome
* Pyridoxal phosphate biosynthesis, R5P + glyceraldehyde-3P + glutamine => pyridoxal-P (M00916)
